Phosphatidylinositol phosphate biosynthesis in Malurus cyaneus samueli

Class: Phospholipid metabolism. Proteins placed by automatic annotation (unreviewed entries).

Member: phosphatidylinositol-4,5-bisphosphate 3-kinase (EC 2.7.1.153); non-specific serine/threonine protein kinase (EC 2.7.11.1); phosphatidylinositol 3-kinase (EC 2.7.1.137); phosphatidylinositol-4-phosphate 3-kinase (EC 2.7.1.154). Genes: ENSMCSG00000009188.1 (A0A8C5TWQ3)
  a 1,2-diacyl-sn-glycero-3-phospho-(1D-myo-inositol-4,5-bisphosphate) + ATP = a 1,2-diacyl-sn-glycero-3-phospho-(1D-myo-inositol-3,4,5-trisphosphate) + ADP + H(+) [RHEA:21292]
  L-seryl-[protein] + ATP = O-phospho-L-seryl-[protein] + ADP + H(+) [RHEA:17989]
  a 1,2-diacyl-sn-glycero-3-phospho-(1D-myo-inositol) + ATP = a 1,2-diacyl-sn-glycero-3-phospho-(1D-myo-inositol-3-phosphate) + ADP + H(+) [RHEA:12709]
  a 1,2-diacyl-sn-glycero-3-phospho-(1D-myo-inositol 4-phosphate) + ATP = a 1,2-diacyl-sn-glycero-3-phospho-(1D-myo-inositol-3,4-bisphosphate) + ADP + H(+) [RHEA:18373]
Member: phosphatidylinositol-4,5-bisphosphate 3-kinase (EC 2.7.1.153); non-specific serine/threonine protein kinase (EC 2.7.11.1); phosphatidylinositol 3-kinase (EC 2.7.1.137). Genes: ENSMCSG00000002553.1 (A0A8C5T793)
  a 1,2-diacyl-sn-glycero-3-phospho-(1D-myo-inositol-4,5-bisphosphate) + ATP = a 1,2-diacyl-sn-glycero-3-phospho-(1D-myo-inositol-3,4,5-trisphosphate) + ADP + H(+) [RHEA:21292]
  L-seryl-[protein] + ATP = O-phospho-L-seryl-[protein] + ADP + H(+) [RHEA:17989]
  a 1,2-diacyl-sn-glycero-3-phospho-(1D-myo-inositol) + ATP = a 1,2-diacyl-sn-glycero-3-phospho-(1D-myo-inositol-3-phosphate) + ADP + H(+) [RHEA:12709]
  1-octadecanoyl-2-(5Z,8Z,11Z,14Z)-eicosatetraenoyl-sn-glycero-3-phospho-1D-myo-inositol 4,5-bisphosphate + ATP = 1-octadecanoyl-2-(5Z,8Z,11Z,14Z-eicosatetraenoyl)-sn-glycero-3-phospho-(1D-myo-inositol 3,4,5-triphosphate) + ADP + H(+) [RHEA:43396]
  1,2-dioctanoyl-sn-glycero-3-phospho-(1D-myo-inositol-4,5-bisphosphate) + ATP = 1,2-dioctanoyl-sn-glycero-3-phospho-(1D-myo-inositol-3,4,5-trisphosphate) + ADP + H(+) [RHEA:55632]
Member: phosphatidylinositol-4,5-bisphosphate 3-kinase (EC 2.7.1.153); non-specific serine/threonine protein kinase (EC 2.7.11.1). Genes: ENSMCSG00000007228.1 (A0A8C5TMS9)
  a 1,2-diacyl-sn-glycero-3-phospho-(1D-myo-inositol-4,5-bisphosphate) + ATP = a 1,2-diacyl-sn-glycero-3-phospho-(1D-myo-inositol-3,4,5-trisphosphate) + ADP + H(+) [RHEA:21292]
  L-seryl-[protein] + ATP = O-phospho-L-seryl-[protein] + ADP + H(+) [RHEA:17989]
  1-octadecanoyl-2-(5Z,8Z,11Z,14Z)-eicosatetraenoyl-sn-glycero-3-phospho-1D-myo-inositol 4,5-bisphosphate + ATP = 1-octadecanoyl-2-(5Z,8Z,11Z,14Z-eicosatetraenoyl)-sn-glycero-3-phospho-(1D-myo-inositol 3,4,5-triphosphate) + ADP + H(+) [RHEA:43396]
Member: phosphatidylinositol-4,5-bisphosphate 3-kinase (EC 2.7.1.153). Genes: ENSMCSG00000007228.1 (A0A8C5TT70)
  a 1,2-diacyl-sn-glycero-3-phospho-(1D-myo-inositol-4,5-bisphosphate) + ATP = a 1,2-diacyl-sn-glycero-3-phospho-(1D-myo-inositol-3,4,5-trisphosphate) + ADP + H(+) [RHEA:21292]
  1-octadecanoyl-2-(5Z,8Z,11Z,14Z)-eicosatetraenoyl-sn-glycero-3-phospho-1D-myo-inositol 4,5-bisphosphate + ATP = 1-octadecanoyl-2-(5Z,8Z,11Z,14Z-eicosatetraenoyl)-sn-glycero-3-phospho-(1D-myo-inositol 3,4,5-triphosphate) + ADP + H(+) [RHEA:43396]
Member: phosphatidylinositol-4,5-bisphosphate 3-kinase (EC 2.7.1.153); phosphatidylinositol 3-kinase (EC 2.7.1.137). Genes: ENSMCSG00000008469.1 (A0A8C5TUH3)
  a 1,2-diacyl-sn-glycero-3-phospho-(1D-myo-inositol-4,5-bisphosphate) + ATP = a 1,2-diacyl-sn-glycero-3-phospho-(1D-myo-inositol-3,4,5-trisphosphate) + ADP + H(+) [RHEA:21292]
  1-octadecanoyl-2-(5Z,8Z,11Z,14Z)-eicosatetraenoyl-sn-glycero-3-phospho-1D-myo-inositol 4,5-bisphosphate + ATP = 1-octadecanoyl-2-(5Z,8Z,11Z,14Z-eicosatetraenoyl)-sn-glycero-3-phospho-(1D-myo-inositol 3,4,5-triphosphate) + ADP + H(+) [RHEA:43396]
  a 1,2-diacyl-sn-glycero-3-phospho-(1D-myo-inositol) + ATP = a 1,2-diacyl-sn-glycero-3-phospho-(1D-myo-inositol-3-phosphate) + ADP + H(+) [RHEA:12709]
